A KEGG organism pathway
Organism: Isoptericola variabilis (Prokaryotes > Bacteria > Actinomycetota > Isoptericola)
Derived from the reference map by orthology, which does not show that the pathway is active here.

[Interactions and regulation (reference wiring, genes placed by orthology)]
- Isova_1831 [iscS]/Isova_2217 [iscS] activates Isova_0710 [TST]/Isova_0856 [TST].
- Isova_1831 [iscS]/Isova_2217 [iscS] activates Isova_1832 [tusA].
- Isova_2236 [moaD] binds Isova_0736 [moeZR]/Isova_2237 [moeZR].
- Isova_1831 [iscS]/Isova_2217 [iscS] activates Isova_0736 [moeZR]/Isova_2237 [moeZR].

[Genes]
- Isova_1831: Cysteine desulfurase [K04487; EC 2.8.1.7]
- Isova_2217: Cysteine desulfurase [K04487; EC 2.8.1.7]
- Isova_0710: 3-mercaptopyruvate sulfurtransferase [K01011; EC 2.8.1.1, 2.8.1.2]
- Isova_0856: Thiosulfate sulfurtransferase [K01011; EC 2.8.1.1, 2.8.1.2]
- Isova_1832: SirA-like domain-containing protein [K04085; EC 2.8.1.-]
- Isova_2216: tRNA-specific 2-thiouridylase mnmA [K00566; EC 2.8.1.13]
- Isova_2235: molybdenum cofactor biosynthesis protein A [K03639; EC 4.1.99.22]
- Isova_2236: thiamineS protein [K03636]
- Isova_0736: UBA/THIF-type NAD/FAD binding protein [K21147; EC 2.7.7.80, 2.7.7.-, 2.8.1.11, 2.8.1.-]
- Isova_2237: UBA/THIF-type NAD/FAD binding protein [K21147; EC 2.7.7.80, 2.7.7.-, 2.8.1.11, 2.8.1.-]
- Isova_2220: molybdenum cofactor biosynthesis protein C [K03637; EC 4.6.1.17]
- Isova_0734: thiamine biosynthesis protein ThiS [K03154]

The pathway described above: Sulfur relay system - Isoptericola variabilis
KEGG pathway iva04122
Class: Genetic Information Processing > Folding, sorting and degradation
